Organism: Macaca mulatta

Ligands in cell-cell communication lists:
1. CCK: listed by ConnectomeDB2025; inferred from the human pair; PMID 35605991
2. NPY (Pro-neuropeptide Y): listed by ConnectomeDB2025; inferred from the human pair; PMID 17240481
3. PCSK1N: listed by ConnectomeDB2025; inferred from the human pair; PMID 35605991

Receptor: GPR83